Bacterial cellulose biosynthesis in Chimaeribacter coloradensis

Class: Glycan metabolism. Proteins placed by automatic annotation (unreviewed entries).

Member: cellulose synthase (UDP-forming) (EC 2.4.1.12). Genes: bcsA (CYR32_12920, A0A2N5E1A4), bcsA (CYR32_07685, A0A2N5E6H3)
  [(1->4)-beta-D-glucosyl](n) + UDP-alpha-D-glucose = [(1->4)-beta-D-glucosyl](n+1) + UDP + H(+) [RHEA:19929]
Other members. Genes: CYR32_12925 (A0A2N5E184), CYR32_12930 (A0A2N5E1C6), CYR32_07680 (A0A2N5E6G4), CYR32_07675 (A0A2N5E6W5)
